# Sulfur relay system - Podospora pseudocomata
KEGG pathway ppsd04122
Organism: Podospora pseudocomata (Eukaryotes > Fungi > Ascomycetes > Sordariomycetes)
The steps and any description are KEGG's general ones. This genome's genes are matched to them by orthology.
Class: Genetic Information Processing > Folding, sorting and degradation

[Interactions and regulation (reference wiring, genes placed by orthology)]
  NFS1 activates QC762_505190/QC762_600030.
  QC762_505190/QC762_600030 activates QC762_106150.
  CTU1 activates CTU2.
  NFS1 activates QC762_106150.
  URM1 activates QC762_106150 and QC762_114500.
  NIT8 binds QC762_106150 and QC762_103070.

[Genes]
  NFS1 (87906833): cysteine desulfurase [K04487; EC 2.8.1.7]
  QC762_505190 (87910853): hypothetical protein [K01011; EC 2.8.1.1, 2.8.1.2]
  QC762_600030 (87911605): hypothetical protein [K01011; EC 2.8.1.1, 2.8.1.2]
  URM1 (87907930): Ubiquitin-related modifier 1 [K12161]
  QC762_106150 (87904917): uncharacterized protein [K11996; EC 2.7.7.80, 2.8.1.11]
  CTU1 (87903354): cytosolic thiouridylase subunit Ctu1 [K14168; EC 2.7.7.-]
  CTU2 (87913862): Cytoplasmic tRNA 2-thiolation protein 2 [K14169]
  QC762_114500 (87905774): uncharacterized protein [K14171; EC 1.11.1.24]
  QC762_103070 (87904596): uncharacterized protein [K21232]
  NIT8 (87905611): Molybdopterin synthase catalytic subunit [K03635; EC 2.8.1.12]
  QC762_706880 (87913441): hypothetical protein [K03639; EC 4.1.99.22]
